Pathway: Sulfur relay system - Hymenobacter weizhouensis
KEGG pathway hyu04122
Organism: Hymenobacter weizhouensis (Prokaryotes > Bacteria > Bacteroidota > Hymenobacter)
Projected from a reference pathway through KEGG orthologs, so not all of it need apply to this organism.
Only part of this genome's gene assignments is listed here.
Class: Genetic Information Processing > Folding, sorting and degradation

## Genes
* moaC (OIS53_15730): cyclic pyranopterin monophosphate synthase [K03637; EC 4.6.1.17]
* moaA (OIS53_15720): GTP 3',8-cyclase [K03639; EC 4.1.99.22]
* moeB (OIS53_15240): sulfur-carrier protein adenylyltransferase/sulfurtransferase [K21147; EC 2.7.7.80, 2.7.7.-, 2.8.1.11, 2.8.1.-]
